# Chromatin organisation > post-translational histone modification > histone lysine methylation > JmjC group histone demethylase activities > histone demethylase (JMJD6)

Organism: Capsicum annuum
Source: MapMan bin assignment (PLAZA 5.0)

Genes assigned to this bin (2):
- CAN.G128.166
- CAN.G970.12

Identifier: 12.3.3.8.3
Parent bin: Chromatin organisation > post-translational histone modification > histone lysine methylation > JmjC group histone demethylase activities
